RNA biosynthesis > RNA polymerase II-dependent transcription > transcription co-activation > SAGA complex > SPT recruitment module > component ADA1
Beta vulgaris subsp. vulgaris, MapMan bin assignment (MapMan store resource 534)

Identifier: 15.3.4.3.3.2
Parent bin: RNA biosynthesis > RNA polymerase II-dependent transcription > transcription co-activation > SAGA complex > SPT recruitment module

Genes assigned to this bin (3):
- bv6_127970_uxkw
- bv2_033550_rgds
- bv_024470_hafi
